# Protein biosynthesis > organelle machinery > mitochondrial ribosome > small ribosomal subunit proteome > component mtRPS10

Organism: Oryza sativa Kitaake
Source: MapMan bin assignment (PLAZA 5.0)

Genes assigned to this bin (2):
- OsKitaake06g178100
- OsKitaake12g147849

Identifier: 17.7.1.2.8
Parent bin: Protein biosynthesis > organelle machinery > mitochondrial ribosome > small ribosomal subunit proteome
